Tetrahydrofolate interconversion in Paracoccus haeundaensis

Class: One-carbon metabolism. Proteins placed by automatic annotation (unreviewed entries).

Member: glycine hydroxymethyltransferase (EC 2.1.2.1); D-alanine 2-hydroxymethyltransferase (EC 2.1.2.7). Genes: glyA (FHD67_10015, A0A5C4R683)
  (6R)-5,10-methylene-5,6,7,8-tetrahydrofolate + glycine + H2O = (6S)-5,6,7,8-tetrahydrofolate + L-serine [RHEA:15481]
  (6R)-5,10-methylene-5,6,7,8-tetrahydrofolate + D-alanine + H2O = 2-methylserine + (6S)-5,6,7,8-tetrahydrofolate [RHEA:10064]
Member: methylenetetrahydrofolate reductase (NADH) (EC 1.5.1.54); methylenetetrahydrofolate reductase [NAD(P)H] (EC 1.5.1.20). Genes: FHD67_12030 (A0A5C4R4U6), metF (FHD67_09195, A0A5C4R6J3)
  (6S)-5-methyl-5,6,7,8-tetrahydrofolate + NAD(+) = (6R)-5,10-methylene-5,6,7,8-tetrahydrofolate + NADH + H(+) [RHEA:19821]
Member: formate--tetrahydrofolate ligase (EC 6.3.4.3). Genes: fhs (FHD67_10805, A0A5C4R5N2)
  (6S)-5,6,7,8-tetrahydrofolate + formate + ATP = (6R)-10-formyltetrahydrofolate + ADP + phosphate [RHEA:20221]
Member: methylenetetrahydrofolate dehydrogenase (NADP(+)) (EC 1.5.1.5); methenyltetrahydrofolate cyclohydrolase (EC 3.5.4.9). Genes: folD (FHD67_11520, A0A5C4R554)
  (6R)-5,10-methylene-5,6,7,8-tetrahydrofolate + NADP(+) = (6R)-5,10-methenyltetrahydrofolate + NADPH [RHEA:22812]
  (6R)-5,10-methenyltetrahydrofolate + H2O = (6R)-10-formyltetrahydrofolate + H(+) [RHEA:23700]
